Pathway: Cationic antimicrobial peptide (CAMP) resistance - Acutalibacter muris
KEGG pathway amur01503
Organism: Acutalibacter muris (Prokaryotes > Bacteria > Clostridia > Acutalibacter)
Genes are placed on KEGG's reference pathway by orthology. The organism may not use every step.
Class: Human Diseases > Drug resistance: antimicrobial

[Genes]
- ADH66_08955: hypothetical protein [K01448; EC 3.5.1.28]
- ADH66_01595: N-acetylmuramoyl-L-alanine amidase [K01448; EC 3.5.1.28]
- ADH66_01835: hypothetical protein [K04771; EC 3.4.21.107]
- ADH66_16200: hypothetical protein [K04771; EC 3.4.21.107]
- ADH66_04945: hypothetical protein [K03767; EC 5.2.1.8]
